Ligand: LAMA2
Organism: Ovis aries

Receptors in cell-cell communication lists:
- ADGRG6: listed by ConnectomeDB2025; inferred from the human pair; PMID 25695270
- DAG1: listed by ConnectomeDB2025; inferred from the human pair; PMID 16709410, 27526028
- ITGA2: listed by ConnectomeDB2025; inferred from the human pair; PMID 9361014
- ITGA7: listed by ConnectomeDB2025; inferred from the human pair; PMID 11278916, 16413178
- ITGB1 (Integrin beta-1): listed by ConnectomeDB2025; inferred from the human pair; PMID 11278916, 16413178
- ITGB4: listed by ConnectomeDB2025; inferred from the human pair; PMID 7721947